Organism: Simiaoa sunii NSJ-8, genome GCF_014337175.1 (Clostridia); 10 of 11 orthologous groups of one pathway present.

- IlvA, Threonine deaminase (COG1171; EC 4.3.1.19): H9Q77_RS07140 (WP_117569170.1, 403 aa)
  L-threonine = 2-oxobutanoate + NH4(+)
- IlvB, Acetolactate synthase large subunit (COG0028; EC 2.2.1.6): H9Q77_RS07985 (WP_249327085.1, 538 aa), H9Q77_RS09300 (WP_118550214.1, 559 aa)
  2 pyruvate + H(+) = (2S)-2-acetolactate + CO2
- IlvH, Acetolactate synthase small subunit (COG0440; EC 2.2.1.6): H9Q77_RS07990 (WP_022155088.1, 162 aa), H9Q77_RS07995 (WP_022155087.1, 172 aa)
  2 pyruvate + H(+) = (2S)-2-acetolactate + CO2
- IlvC, Ketol-acid reductoisomerase (COG0059; EC 1.1.1.86): H9Q77_RS08000 (WP_022155086.1, 339 aa)
  (1) (2R)-2,3-dihydroxy-3-methylbutanoate + NADP(+) = (2S)-2-acetolactate + NADPH + H(+). (2) (2R,3R)-2,3-dihydroxy-3-methylpentanoate + NADP(+) = (S)-2-ethyl-2-hydroxy-3-oxobutanoate + NADPH + H(+)
- IlvD, Dihydroxyacid dehydratase (COG0129; EC 4.2.1.9): H9Q77_RS09305 (WP_118692035.1, 558 aa)
  (2R)-2,3-dihydroxy-3-methylbutanoate = 3-methyl-2-oxobutanoate + H2O
- LeuA, Isopropylmalate synthase (COG0119; EC 2.3.3.13): H9Q77_RS00210 (WP_249326303.1, 668 aa), H9Q77_RS07585 (WP_022153810.1, 470 aa)
  3-methyl-2-oxobutanoate + acetyl-CoA + H2O = (2S)-2-isopropylmalate + CoA + H(+)
- LeuC, 3-isopropylmalate dehydratase large subunit (COG0065; EC 4.2.1.33): H9Q77_RS09225 (WP_118550223.1, 423 aa)
  (2R,3S)-3-isopropylmalate = (2S)-2-isopropylmalate
- LeuD, 3-isopropylmalate dehydratase small subunit (COG0066; EC 4.2.1.33): H9Q77_RS09220 (WP_118550224.1, 163 aa)
  (2R,3S)-3-isopropylmalate = (2S)-2-isopropylmalate
- IlvE, Branched-chain amino acid aminotransferase (COG0115; EC 2.6.1.42): H9Q77_RS10120 (WP_227733496.1, 351 aa)
  L-leucine + 2-oxoglutarate = 4-methyl-2-oxopentanoate + L-glutamate
- AspB, Alanine aminotransferase (COG0436; EC 2.6.1.2): H9Q77_RS00260 (WP_249326309.1, 392 aa), H9Q77_RS01285 (WP_022154989.1, 399 aa), H9Q77_RS03500 (WP_249326548.1, 406 aa)
  L-alanine + 2-oxoglutarate = pyruvate + L-glutamate
Not found in this genome: TyrB (COG1448)

Pathway or system: Isoleucine, leucine, valine biosynthesis.
